Glycine, serine, alanine, and threonine metabolism in Lachnospiraceae nov ERR2221097
Subsystem of AGORA2 Lachnospiraceae nov ERR2221097, a genome-scale metabolic model of Lachnospiraceae nov ERR2221097, version 2.01. It holds 12 reactions and 12 genes.
Reactions are grouped by the subsystem they have in other AGORA2 strains.

1. aspartate kinase, irreversible (ASPKi)
   L-aspartate + ATP -> 4-Phospho-L-aspartate + ADP  (cytoplasm)
   Genes: ERR2221097.contigs.RAST.CDS.533

2. aspartate-semialdehyde dehydrogenase (ASAD), EC 1.2.1.11
   L-Aspartate 4-semialdehyde + Nicotinamide adenine dinucleotide phosphate + hydrogenphosphate <-> 4-Phospho-L-aspartate + proton + Nicotinamide adenine dinucleotide phosphate - reduced  (cytoplasm)
   Genes: ERR2221097.contigs.RAST.CDS.2366

3. Glycine Hydroxymethyltransferase, Reversible (GHMT2r), EC 2.1.2.1
   L-serine + 5,6,7,8-Tetrahydrofolate <-> Glycine + Water + 5,10-Methylenetetrahydrofolate  (cytoplasm)
   Genes: ERR2221097.contigs.RAST.CDS.2871

4. homoserine dehydrogenase (NADH) (HSDx), EC 1.1.1.3
   L-homoserine + Nicotinamide adenine dinucleotide <-> L-Aspartate 4-semialdehyde + proton + Nicotinamide adenine dinucleotide - reduced  (cytoplasm)
   Genes: ERR2221097.contigs.RAST.CDS.1818 or ERR2221097.contigs.RAST.CDS.534

5. homoserine dehydrogenase (NADPH) (HSDy), EC 1.1.1.3
   L-homoserine + Nicotinamide adenine dinucleotide phosphate <-> L-Aspartate 4-semialdehyde + proton + Nicotinamide adenine dinucleotide phosphate - reduced  (cytoplasm)
   Genes: ERR2221097.contigs.RAST.CDS.534 or ERR2221097.contigs.RAST.CDS.1818

6. homoserine kinase (HSK), EC 2.7.1.39
   ATP + L-homoserine -> ADP + proton + O-phosphonato-L-homoserine(2-)  (cytoplasm)
   Genes: ERR2221097.contigs.RAST.CDS.2681

7. Threonine Synthase (THRS), EC 4.2.3.1
   Water + O-phosphonato-L-homoserine(2-) -> hydrogenphosphate + L-threonine  (cytoplasm)
   Genes: ERR2221097.contigs.RAST.CDS.2925

8. Threonine aldolase (THRAi)
   L-threonine -> Acetaldehyde + Glycine  (cytoplasm)
   Genes: ERR2221097.contigs.RAST.CDS.2527

9. L-Threonine Deaminase (THRD_L), EC 4.3.1.19
   L-threonine -> 2-Oxobutanoate + Ammonium  (cytoplasm)
   Genes: ERR2221097.contigs.RAST.CDS.1331

10. 3-Phospho-D-glycerateNAD+ 2-oxidoreductase (PGCDr), EC 1.1.1.95
   3-Phospho-D-glycerate + Nicotinamide adenine dinucleotide <-> 3-phosphonatooxypyruvate(3-) + proton + Nicotinamide adenine dinucleotide - reduced  (cytoplasm)
   Genes: ERR2221097.contigs.RAST.CDS.2365

11. Phosphoserine Transaminase (PSERT), EC 2.6.1.52
   3-phosphonatooxypyruvate(3-) + L-glutamate -> 2-Oxoglutarate + O-Phospho-L-serine  (cytoplasm)
   Genes: ERR2221097.contigs.RAST.CDS.730

12. sarcosine oxidase (SARCOX), EC 1.5.3.1
   Water + O2 + Sarcosine -> formaldehyde + Glycine + Hydrogen peroxide  (cytoplasm)
   Genes: ERR2221097.contigs.RAST.CDS.1076 and unknown gene